A KEGG organism pathway
Organism: Rhizoctonia solani (Eukaryotes > Fungi > Basidiomycetes > Agaricomycetes)
The steps and any description are KEGG's general ones. This genome's genes are matched to them by orthology.
Only part of this genome's gene assignments is listed here.

[Reactions]
Formamide => Ammonia. Formamide + H2O <=> Formate + Ammonia (R00524, EC 3.5.1.49). Catalysed by formamidase: RhiXN_02619.
alpha-Aminopropiononitrile => Alanine. alpha-Aminopropiononitrile + 2 H2O <=> Alanine + Ammonia (R03542, EC 3.5.5.1). Catalysed by nitrilase: RhiXN_03289.
gamma-Amino-gamma-cyanobutanoate => Glutamate. gamma-Amino-gamma-cyanobutanoate + 2 H2O <=> Glutamate + Ammonia (R01887, EC 3.5.5.1). Catalysed by nitrilase: RhiXN_03289.
L-Asparagine => L-Aspartate. L-Asparagine + H2O <=> L-Aspartate + Ammonia (R00485, EC 3.5.1.1). Catalysed by L-asparaginase: RhiXN_02990.
3-Cyano-L-alanine => gamma-Glutamyl-beta-cyanoalanine. 3-Cyano-L-alanine + L-Glutamate <=> gamma-Glutamyl-beta-cyanoalanine + H2O (R03970, EC 2.3.2.2). Catalysed by gamma-glutamyltranspeptidase / glutathione hydrolase: RhiXN_00918; gamma-glutamyltranspeptidase / glutathione hydrolase / leukotriene-C4 hydrolase: RhiXN_06473.
3-Aminopropiononitrile => gamma-Glutamyl-beta-aminopropiononitrile. 3-Aminopropiononitrile + L-Glutamate <=> gamma-Glutamyl-beta-aminopropiononitrile + H2O (R03971, EC 2.3.2.2). Catalysed by gamma-glutamyltranspeptidase / glutathione hydrolase: RhiXN_00918; gamma-glutamyltranspeptidase / glutathione hydrolase / leukotriene-C4 hydrolase: RhiXN_06473.
Dhurrin => (S)-4-Hydroxymandelonitrile. Dhurrin + H2O <=> (S)-4-Hydroxymandelonitrile + beta-D-Glucose (R10035, EC 3.2.1.21). Catalysed by beta-glucosidase: RhiXN_10371, RhiXN_11105; beta-glucosidase: RhiXN_00975, RhiXN_01632, RhiXN_02019, RhiXN_04159, RhiXN_04601, RhiXN_05783, RhiXN_05784, RhiXN_05785, RhiXN_09433, RhiXN_09927, RhiXN_12174, RhiXN_12202.
Glycine <=> L-Serine. 5,10-Methylenetetrahydrofolate + Glycine + H2O <=> Tetrahydrofolate + L-Serine (R00945, EC 2.1.2.1). Catalysed by glycine hydroxymethyltransferase: RhiXN_08575.
Prunasin => Mandelonitrile. Prunasin + H2O <=> Mandelonitrile + D-Glucose (R02558, EC 3.2.1.21). Catalysed by beta-glucosidase: RhiXN_10371, RhiXN_11105; beta-glucosidase: RhiXN_00975, RhiXN_01632, RhiXN_02019, RhiXN_04159, RhiXN_04601, RhiXN_05783, RhiXN_05784, RhiXN_05785, RhiXN_09433, RhiXN_09927, RhiXN_12174, RhiXN_12202.
Amygdalin => Prunasin. Prunasin + D-Glucose <=> Amygdalin + H2O (R02985, EC 3.2.1.21). Catalysed by beta-glucosidase: RhiXN_10371, RhiXN_11105; beta-glucosidase: RhiXN_00975, RhiXN_01632, RhiXN_02019, RhiXN_04159, RhiXN_04601, RhiXN_05783, RhiXN_05784, RhiXN_05785, RhiXN_09433, RhiXN_09927, RhiXN_12174, RhiXN_12202.
Lotaustralin => (2R)-2-Hydroxy-2-methylbutanenitrile. Lotaustralin + H2O <=> (2R)-2-Hydroxy-2-methylbutanenitrile + beta-D-Glucose (R10039, EC 3.2.1.21). Catalysed by beta-glucosidase: RhiXN_10371, RhiXN_11105; beta-glucosidase: RhiXN_00975, RhiXN_01632, RhiXN_02019, RhiXN_04159, RhiXN_04601, RhiXN_05783, RhiXN_05784, RhiXN_05785, RhiXN_09433, RhiXN_09927, RhiXN_12174, RhiXN_12202.
Linamarin => Acetone cyanohydrin. Linamarin + H2O <=> Acetone cyanohydrin + beta-D-Glucose (R10040, EC 3.2.1.21). Catalysed by beta-glucosidase: RhiXN_10371, RhiXN_11105; beta-glucosidase: RhiXN_00975, RhiXN_01632, RhiXN_02019, RhiXN_04159, RhiXN_04601, RhiXN_05783, RhiXN_05784, RhiXN_05785, RhiXN_09433, RhiXN_09927, RhiXN_12174, RhiXN_12202.

This pathway is Cyanoamino acid metabolism - Rhizoctonia solani.
KEGG pathway rsx00460
Class: Metabolism > Metabolism of other amino acids
